CTP biosynthesis via de novo pathway in Shimia marina

Class: Pyrimidine metabolism. Proteins placed by automatic annotation (unreviewed entries).

Sub-pathway: UDP from UMP (UMPK route)
Step 1 of 1: UMP kinase (EC 2.7.4.22). Genes: pyrH (SHM7688_02532, A0A0P1ERV1)
  UMP + ATP = UDP + ADP [RHEA:24400]

Sub-pathway: CTP from UDP
Step 2 of 2: CTP synthase (glutamine hydrolyzing) (EC 6.3.4.2). Genes: pyrG (SHM7688_02569, A0A0P1ES28)
  UTP + L-glutamine + ATP + H2O = CTP + L-glutamate + ADP + phosphate + 2 H(+) [RHEA:26426]
  UTP + NH4(+) + ATP = CTP + ADP + phosphate + 2 H(+) [RHEA:16597]
  L-glutamine + H2O = L-glutamate + NH4(+) [RHEA:15889]
